Pathway: Riboflavin metabolism - Vagococcus fluvialis
KEGG pathway vfv00740
Organism: Vagococcus fluvialis (Prokaryotes > Bacteria > Bacilli > Vagococcus)
The steps and any description are KEGG's general ones. This genome's genes are matched to them by orthology.
Class: Metabolism > Metabolism of cofactors and vitamins

Reactions
Riboflavin => FMN. ATP + Riboflavin <=> ADP + FMN (R00549, EC 2.7.1.26). Catalysed by riboflavin kinase / FMN adenylyltransferase: ribF (K5K99_10715).
FMN => FAD. ATP + FMN <=> Diphosphate + FAD (R00161, EC 2.7.7.2). Catalysed by riboflavin kinase / FMN adenylyltransferase: ribF.
Dimethylallyl diphosphate => Dimethylallyl phosphate. Dimethylallyl diphosphate + H2O <=> Dimethylallyl phosphate + Orthophosphate (R12896, EC 3.6.1.-). Catalysed by ADP-ribose diphosphatase: K5K99_07575.
Prenol => Dimethylallyl phosphate. Prenol + ATP <=> Dimethylallyl phosphate + ADP (R12897, EC 2.7.1.-). Catalysed by hydroxyethylthiazole kinase: K5K99_06425.
